Organism: Trichuris trichiura. Proteins placed by automatic annotation (unreviewed entries).

Sub-pathway: L-alanine and anthranilate from L-kynurenine
Step 1 of 1: kynureninase (EC 3.7.1.3). Genes: TTRE_0000024601 (A0A077YV47), TTRE_0000559801 (A0A077ZA92)
  L-kynurenine + H2O = anthranilate + L-alanine + H(+) [RHEA:16813]
  3-hydroxy-L-kynurenine + H2O = 3-hydroxyanthranilate + L-alanine + H(+) [RHEA:25143]

Pathway: L-kynurenine degradation (amino-acid degradation) in Trichuris trichiura.
